A6ITF7
Organism: Rattus norvegicus (translated from human by orthology)
Evidence: text mining, prediction, high-throughput screens or automatic expansion of pathway diagrams; not curated as such by hand
Identifier: A6ITF7

Text-mined or predicted regulation:
E2f4 regulates transcription of A6ITF7 [PAZAR, DoRothEA confidence D; PMID 21247883]
Ets1 regulates transcription of A6ITF7 [PAZAR, DoRothEA confidence D; PMID 20019798]
Transcription factors without a cited paper, each regulates transcription of A6ITF7: A0A8I5ZPH2, A0A8I6AE94, Arid2, Foxm1, Thap1 [ReMap, DoRothEA confidence D]; A6IHU9, Egr1, Fos, Foxa1, Foxp1, Mitf, Prdm14, Tfap2c, Zfp263 [PAZAR, DoRothEA confidence D]; Nrf1 [ENCODE-proximal]